Type III secretion system in Allochromatium vinosum DSM 180

Genome GCF_000025485.1 (Gammaproteobacteria); 6 of 37 orthologous groups present.

- FlgN, Flagellar biosynthesis/type III secretory pathway chaperone FlgN (COG3418): ALVIN_RS03275 (WP_012969885.1, 154 aa)
- MltE, Lytic murein transglycosylase or regulatory protein (may contain LysM/invasin domain), includes type III secretion system proteins IagB/IpgF/YsaH (COG0741): ALVIN_RS03765 (WP_148217453.1, 639 aa), ALVIN_RS06360 (WP_200156881.1, 225 aa), ALVIN_RS08075 (WP_012970836.1, 513 aa), ALVIN_RS12505 (WP_012971686.1, 262 aa), ALVIN_RS16615 (WP_012970960.1, 284 aa)
- SctL, Flagellar biosynthesis/Type III secretion system stator protein FliH/YscL/OrgB/HrpE, SctL family (COG1317): ALVIN_RS14665 (WP_012972107.1, 328 aa)
- SctN, Flagellar biosynthesis/Type III secretion system ATPase FliI/YscN/InvC/EscN, SctN family (COG1157): ALVIN_RS14660 (WP_012972106.1, 461 aa)
- SctQ, Flagellar biosynthesis/Type III secretion system protein FliN/YscQ/SpaO/HrcQ, SctQ family (COG1886): ALVIN_RS14635 (WP_012972102.1, 148 aa)
- YlqH, Type III secretion system substrate exporter, FlhB-like (COG2257): ALVIN_RS03265 (WP_012969883.1, 122 aa)
Not found in this genome: LcrH (COG6021), LcrQ (COG6030), SctA (COG6009), SctB (COG6010), SctD (COG6011), SctE (COG5613), SctF (COG6012), SctG (COG3126), SctI (COG6013), SctJ (COG4669), SctK (COG6014), SctO (COG6015), SctP (COG6016), SctR (COG4790), SctS (COG4794), SctT (COG4791), SctU (COG4792), SctV (COG4789), SctW (COG6017), SycN (COG6023), TyeA (COG6024), YopE (COG6025), YopH (COG5599), YopM (COG4886), YopP (COG6026), YopR (COG6028), YopT (COG6029), YscB (COG6020), YscE (COG6019), YscG (COG6018), YscX (COG6022)
